Hyaluronan biosynthesis in Rhabdornis inornatus

Class: Glycan biosynthesis. Proteins placed by automatic annotation (unreviewed entries).

Member: hyaluronan synthase (EC 2.4.1.212). Genes: Has2 (RHAINO_R00818, A0A7K9KUZ2)
  N-acetyl-beta-D-glucosaminyl-(1->4)-[hyaluronan](n) + UDP-alpha-D-glucuronate = [hyaluronan](n+1) + UDP + H(+) [RHEA:12528]
  [hyaluronan](n) + UDP-N-acetyl-alpha-D-glucosamine = N-acetyl-beta-D-glucosaminyl-(1->4)-[hyaluronan](n) + UDP + H(+) [RHEA:20465]
